Organism: Rattus norvegicus

Ligands in cell-cell communication lists:
1. Dsc1: listed by ConnectomeDB2025; inferred from the human pair; PMID 27298358
2. Dsc2: listed by ConnectomeDB2025; inferred from the human pair; PMID 27298358
3. Dsc3: listed by ConnectomeDB2025; inferred from the human pair; PMID 27298358
4. [this receptor]: listed by ConnectomeDB2025; inferred from the human pair; PMID 21098030

Receptor: Dsg3